# Vesicle trafficking > post-Golgi trafficking > vesicle tethering > GARP/EARP complexes

Organism: Musa acuminata
Source: MapMan bin assignment (PLAZA 5.0)

Vesicle trafficking > post-Golgi trafficking > vesicle tethering > GARP/EARP complexes > component VPS51/UNH (1):
Ma08_g06250

Vesicle trafficking > post-Golgi trafficking > vesicle tethering > GARP/EARP complexes > component VPS52/POK (1):
Ma07_g01890

Vesicle trafficking > post-Golgi trafficking > vesicle tethering > GARP/EARP complexes > component VPS53/HIT1 (2):
Ma06_g32990 Ma09_g26670

Vesicle trafficking > post-Golgi trafficking > vesicle tethering > GARP/EARP complexes > GARP-specific component VPS54 (1):
Ma04_g31780

Vesicle trafficking > post-Golgi trafficking > vesicle tethering > GARP/EARP complexes > EARP-specific component Syndetin-like (1):
Ma04_g21250

Identifier: 22.3.4.8
Parent bin: Vesicle trafficking > post-Golgi trafficking > vesicle tethering
Child terms with annotated genes: Vesicle trafficking > post-Golgi trafficking > vesicle tethering > GARP/EARP complexes > component VPS51/UNH (1); Vesicle trafficking > post-Golgi trafficking > vesicle tethering > GARP/EARP complexes > component VPS52/POK (1); Vesicle trafficking > post-Golgi trafficking > vesicle tethering > GARP/EARP complexes > component VPS53/HIT1 (2); Vesicle trafficking > post-Golgi trafficking > vesicle tethering > GARP/EARP complexes > GARP-specific component VPS54 (1); Vesicle trafficking > post-Golgi trafficking > vesicle tethering > GARP/EARP complexes > EARP-specific component Syndetin-like (1)
